A KEGG organism pathway
Organism: Flavobacterium faecale (Prokaryotes > Bacteria > Bacteroidota > Flavobacterium)
Genes are placed on KEGG's reference pathway by orthology. The organism may not use every step.

## Reactions
* Trinitrotoluene => 4-Hydroxylamino-2,6-dinitrotoluene. Trinitrotoluene + 2 NADPH + 2 H+ <=> 4-Hydroxylamino-2,6-dinitrotoluene + 2 NADP+ + H2O (R08014, EC 1.-.-.-). Catalysed by nitroreductase / dihydropteridine reductase: FFWV33_04075, FFWV33_04140; N-ethylmaleimide reductase: FFWV33_06765.
* Trinitrotoluene => 4-Hydroxylamino-2,6-dinitrotoluene. Trinitrotoluene + 2 NADH + 2 H+ <=> 4-Hydroxylamino-2,6-dinitrotoluene + 2 NAD+ + H2O (R08017, EC 1.-.-.-). Catalysed by nitroreductase / dihydropteridine reductase: FFWV33_04075, FFWV33_04140; N-ethylmaleimide reductase: FFWV33_06765.
* Trinitrotoluene => 2-Hydroxylamino-4,6-dinitrotoluene. Trinitrotoluene + 2 NADH + 2 H+ <=> 2-Hydroxylamino-4,6-dinitrotoluene + 2 NAD+ + H2O (R08042, EC 1.-.-.-). Catalysed by nitroreductase / dihydropteridine reductase: FFWV33_04075, FFWV33_04140; N-ethylmaleimide reductase: FFWV33_06765.

This pathway is Nitrotoluene degradation - Flavobacterium faecale.
KEGG pathway ffa00633
Class: Metabolism > Xenobiotics biodegradation and metabolism
